Pathway: Fatty acid biosynthesis - Microbacterium horticulturae
KEGG pathway mhot00061
Organism: Microbacterium horticulturae (Prokaryotes > Bacteria > Actinomycetota > Microbacterium)
Projected from a reference pathway through KEGG orthologs, so not all of it need apply to this organism.
Only part of this genome's gene assignments is listed here.
Class: Metabolism > Lipid metabolism

Reactions:
  Acetyl-[acyl-carrier protein] + Malonyl-[acyl-carrier protein] => Acetoacetyl-[acp]. Acetyl-[acyl-carrier protein] + Malonyl-[acyl-carrier protein] <=> Acetoacetyl-[acp] + CO2 + Acyl-carrier protein (R04355, EC 2.3.1.179). Catalysed by 3-oxoacyl-[acyl-carrier-protein] synthase II: PU630_07565.
  Acetoacetyl-[acp] <=> (3R)-3-Hydroxybutanoyl-[acyl-carrier protein]. (3R)-3-Hydroxybutanoyl-[acyl-carrier protein] + NADP+ <=> Acetoacetyl-[acp] + NADPH + H+ (R04533, EC 1.1.1.100). Catalysed by 3-oxoacyl-[acyl-carrier protein] reductase: PU630_06725.
  Butyryl-[acp] + Malonyl-[acyl-carrier protein] => 3-Oxohexanoyl-[acp]. Butyryl-[acp] + Malonyl-[acyl-carrier protein] <=> 3-Oxohexanoyl-[acp] + CO2 + Acyl-carrier protein (R04952, EC 2.3.1.179). Catalysed by 3-oxoacyl-[acyl-carrier-protein] synthase II: PU630_07565.
  3-Oxohexanoyl-[acp] <=> (3R)-3-Hydroxyhexanoyl-[acyl-carrier protein]. (3R)-3-Hydroxyhexanoyl-[acyl-carrier protein] + NADP+ <=> 3-Oxohexanoyl-[acp] + NADPH + H+ (R04953, EC 1.1.1.100). Catalysed by 3-oxoacyl-[acyl-carrier protein] reductase: PU630_06725.
  Hexanoyl-[acp] + Malonyl-[acyl-carrier protein] => 3-Oxooctanoyl-[acp]. Hexanoyl-[acp] + Malonyl-[acyl-carrier protein] <=> 3-Oxooctanoyl-[acp] + CO2 + Acyl-carrier protein (R04957, EC 2.3.1.179). Catalysed by 3-oxoacyl-[acyl-carrier-protein] synthase II: PU630_07565.
  3-Oxooctanoyl-[acp] <=> (3R)-3-Hydroxyoctanoyl-[acyl-carrier protein]. (3R)-3-Hydroxyoctanoyl-[acyl-carrier protein] + NADP+ <=> 3-Oxooctanoyl-[acp] + NADPH + H+ (R04536, EC 1.1.1.100). Catalysed by 3-oxoacyl-[acyl-carrier protein] reductase: PU630_06725.
  Octanoyl-[acp] + Malonyl-[acyl-carrier protein] => 3-Oxodecanoyl-[acp]. Octanoyl-[acp] + Malonyl-[acyl-carrier protein] <=> 3-Oxodecanoyl-[acp] + CO2 + Acyl-carrier protein (R04960, EC 2.3.1.179). Catalysed by 3-oxoacyl-[acyl-carrier-protein] synthase II: PU630_07565.
  3-Oxodecanoyl-[acp] <=> (3R)-3-Hydroxydecanoyl-[acyl-carrier protein]. (3R)-3-Hydroxydecanoyl-[acyl-carrier protein] + NADP+ <=> 3-Oxodecanoyl-[acp] + NADPH (R04534, EC 1.1.1.100). Catalysed by 3-oxoacyl-[acyl-carrier protein] reductase: PU630_06725.
  Decanoyl-[acp] + Malonyl-[acyl-carrier protein] => 3-Oxododecanoyl-[acp]. Decanoyl-[acp] + Malonyl-[acyl-carrier protein] <=> 3-Oxododecanoyl-[acp] + CO2 + Acyl-carrier protein (R04963, EC 2.3.1.179). Catalysed by 3-oxoacyl-[acyl-carrier-protein] synthase II: PU630_07565.
  3-Oxododecanoyl-[acp] <=> (3R)-3-Hydroxydodecanoyl-[acyl-carrier protein]. (3R)-3-Hydroxydodecanoyl-[acyl-carrier protein] + NADP+ <=> 3-Oxododecanoyl-[acp] + NADPH + H+ (R04964, EC 1.1.1.100). Catalysed by 3-oxoacyl-[acyl-carrier protein] reductase: PU630_06725.
  Dodecanoyl-[acyl-carrier protein] + Malonyl-[acyl-carrier protein] => 3-Oxotetradecanoyl-[acp]. Dodecanoyl-[acyl-carrier protein] + Malonyl-[acyl-carrier protein] <=> 3-Oxotetradecanoyl-[acp] + CO2 + Acyl-carrier protein (R04726, EC 2.3.1.179). Catalysed by 3-oxoacyl-[acyl-carrier-protein] synthase II: PU630_07565.
  3-Oxotetradecanoyl-[acp] <=> (3R)-3-Hydroxytetradecanoyl-[acyl-carrier protein]. (3R)-3-Hydroxytetradecanoyl-[acyl-carrier protein] + NADP+ <=> 3-Oxotetradecanoyl-[acp] + NADPH + H+ (R04566, EC 1.1.1.100). Catalysed by 3-oxoacyl-[acyl-carrier protein] reductase: PU630_06725.
  Tetradecanoyl-[acp] + Malonyl-[acyl-carrier protein] => 3-Oxohexadecanoyl-[acp]. Tetradecanoyl-[acp] + Malonyl-[acyl-carrier protein] <=> 3-Oxohexadecanoyl-[acp] + CO2 + Acyl-carrier protein (R04968, EC 2.3.1.179). Catalysed by 3-oxoacyl-[acyl-carrier-protein] synthase II: PU630_07565.
  3-Oxohexadecanoyl-[acp] <=> (3R)-3-Hydroxypalmitoyl-[acyl-carrier protein]. (3R)-3-Hydroxypalmitoyl-[acyl-carrier protein] + NADP+ <=> 3-Oxohexadecanoyl-[acp] + NADPH + H+ (R04543, EC 1.1.1.100). Catalysed by 3-oxoacyl-[acyl-carrier protein] reductase: PU630_06725.
  Hexadecanoic acid => Palmitoyl-CoA. ATP + Hexadecanoic acid + CoA <=> AMP + Palmitoyl-CoA + Diphosphate (R01280, EC 6.2.1.3). Catalysed by long-chain-fatty-acid---CoA ligase: PU630_06895.
  Acyl-[acyl-carrier protein] + Malonyl-[acyl-carrier protein] => 3-Oxoacyl-[acyl-carrier protein]. Acyl-[acyl-carrier protein] + Malonyl-[acyl-carrier protein] <=> 3-Oxoacyl-[acyl-carrier protein] + CO2 + Acyl-carrier protein (R02768, EC 2.3.1.179). Catalysed by 3-oxoacyl-[acyl-carrier-protein] synthase II: PU630_07565.
  3-Oxoacyl-[acyl-carrier protein] <=> (3R)-3-Hydroxyacyl-[acyl-carrier protein]. (3R)-3-Hydroxyacyl-[acyl-carrier protein] + NADP+ <=> 3-Oxoacyl-[acyl-carrier protein] + NADPH + H+ (R02767, EC 1.1.1.100). Catalysed by 3-oxoacyl-[acyl-carrier protein] reductase: PU630_06725.
  Hexadecanoyl-[acp] + Malonyl-[acyl-carrier protein] => 3-Oxostearoyl-[acp]. Hexadecanoyl-[acp] + Malonyl-[acyl-carrier protein] <=> 3-Oxostearoyl-[acp] + Acyl-carrier protein + CO2 (R07762, EC 2.3.1.179). Catalysed by 3-oxoacyl-[acyl-carrier-protein] synthase II: PU630_07565.
  3-Oxostearoyl-[acp] <=> (3R)-3-Hydroxyoctadecanoyl-[acyl-carrier protein]. 3-Oxostearoyl-[acp] + NADPH + H+ <=> (3R)-3-Hydroxyoctadecanoyl-[acyl-carrier protein] + NADP+ (R07763, EC 1.1.1.100). Catalysed by 3-oxoacyl-[acyl-carrier protein] reductase: PU630_06725.
  Long-chain fatty acid => Long-chain acyl-CoA. ATP + Long-chain fatty acid + CoA <=> AMP + Diphosphate + Long-chain acyl-CoA (R00390, EC 6.2.1.3). Catalysed by long-chain-fatty-acid---CoA ligase: PU630_06895.

Modules complete in this genome:
  beta-Oxidation, acyl-CoA synthesis (M00086)
